Complex: Predicted complex ANKRD13D-CLTA-CLTC-CLTCL1 and others
Organism: Homo sapiens
Complex Portal accession: CPX-26197

Components:
1. TOM1 (Target of Myb1 membrane trafficking protein, UniProt O60784)
2. CLTA (Clathrin light chain A, UniProt P09496)
3. NEDD4 (E3 ubiquitin-protein ligase NEDD4, UniProt P46934)
4. CLTCL1 (Clathrin heavy chain 2, UniProt P53675)
5. CLTC (Clathrin heavy chain 1, UniProt Q00610)
6. TRAF2 (TNF receptor-associated factor 2, UniProt Q12933)
7. LAPTM4A (Lysosomal-associated transmembrane protein 4A, UniProt Q15012)
8. RABEP1 (Rab GTPase-binding effector protein 1, UniProt Q15276)
9. ANKRD13D (Ankyrin repeat domain-containing protein 13D, UniProt Q6ZTN6)
10. STXBP4 (Syntaxin-binding protein 4, UniProt Q6ZWJ1)
11. TAX1BP1 (Tax1-binding protein 1, UniProt Q86VP1)
12. MB21D2 (Nucleotidyltransferase MB21D2, UniProt Q8IYB1)
13. ZNF114 (Zinc finger protein 114, UniProt Q8NC26)
14. URGCP (Up-regulator of cell proliferation, UniProt Q8TCY9)
15. LDAF1 (Lipid droplet assembly factor 1, UniProt Q96B96)
16. TRIM11 (E3 ubiquitin-protein ligase TRIM11, UniProt Q96F44)
17. ITCH (E3 ubiquitin-protein ligase Itchy homolog, UniProt Q96J02)
18. TOLLIP (Toll-interacting protein, UniProt Q9H0E2)
19. WWP1 (NEDD4-like E3 ubiquitin-protein ligase WWP1, UniProt Q9H0M0)
20. RABEP2 (Rab GTPase-binding effector protein 2, UniProt Q9H5N1)
21. RNF216 (E3 ubiquitin-protein ligase RNF216, UniProt Q9NWF9)
22. CUEDC1 (CUE domain-containing protein 1, UniProt Q9NWM3)
23. USP25 (Ubiquitin carboxyl-terminal hydrolase 25, UniProt Q9UHP3)
24. RABGEF1 (Rab5 GDP/GTP exchange factor, UniProt Q9UJ41)
25. EPN1 (Epsin-1, UniProt Q9Y6I3)

Evidence: machine learning method evidence used in automatic assertion (ECO:0008004)